A KEGG organism pathway
Organism: Planococcus koreensis (Prokaryotes > Bacteria > Bacilli > Planococcus)
Genes are placed on KEGG's reference pathway by orthology. The organism may not use every step.
Only part of this genome's gene assignments is listed here.

Reactions:
Hexanoyl-CoA => trans-Hex-2-enoyl-CoA. Hexanoyl-CoA + FAD <=> trans-Hex-2-enoyl-CoA + FADH2 (R04751, EC 1.3.8.1). Catalysed by butyryl-CoA dehydrogenase: ACM1PH_07220.
Butanoyl-CoA => Crotonoyl-CoA. Butanoyl-CoA + FAD <=> FADH2 + Crotonoyl-CoA (R01175, EC 1.3.8.1). Catalysed by butyryl-CoA dehydrogenase: ACM1PH_07220.

The pathway described above: Fatty acid degradation - Planococcus koreensis
KEGG pathway pkw00071
Class: Metabolism > Lipid metabolism
